Fructose and mannose metabolism - Ochotona curzoniae (black-lipped pika)
KEGG pathway ocz00051
Organism: Ochotona curzoniae (black-lipped pika) (Eukaryotes > Animals > Mammals > Lagomorpha)
Genes are placed on KEGG's reference pathway by orthology. The organism may not use every step.
Class: Metabolism > Carbohydrate metabolism

GDP-Man biosynthesis, Man => GDP-Man (module M01015, complete in this genome)
Step 1: D-Mannose => D-Mannose 6-phosphate. ATP + D-Mannose <=> ADP + D-Mannose 6-phosphate (R01326, EC 2.7.1.1). Catalysed by hexokinase: HK3 (121145222), HK1 (121153373), HKDC1 (121153493), HK2 (121165149).
Step 2: D-Mannose 6-phosphate <=> D-Mannose 1-phosphate (R01818, EC 5.4.2.8). Catalysed by phosphomannomutase: PMM2 (121151683), PMM1 (121163644).
Step 3: D-Mannose 1-phosphate => GDP-mannose. GTP + D-Mannose 1-phosphate <=> Diphosphate + GDP-mannose (R00885, EC 2.7.7.13). Catalysed by mannose-1-phosphate guanylyltransferase: GMPPA (121160610), GMPPB (121165712).

GDP-L-Fuc biosynthesis, GDP-Man => GDP-L-Fuc (module M01016, complete in this genome)
Step 1: GDP-mannose => GDP-4-dehydro-6-deoxy-D-mannose. GDP-mannose <=> GDP-4-dehydro-6-deoxy-D-mannose + H2O (R00888, EC 4.2.1.47). Catalysed by GDPmannose 4,6-dehydratase: GMDS (121159065).
Step 2: GDP-4-dehydro-6-deoxy-D-mannose => GDP-L-fucose. GDP-L-fucose + NADP+ <=> GDP-4-dehydro-6-deoxy-D-mannose + NADPH + H+ (R05692, EC 1.1.1.271). Catalysed by GDP-L-fucose synthase: GFUS (121163918).

Further reactions
- D-Fructose 6-phosphate <=> D-Mannose 6-phosphate. D-Mannose 6-phosphate <=> D-Fructose 6-phosphate (R00772, EC 5.3.1.8). Catalysed by mannose-6-phosphate isomerase: MPI (121148296).
- D-Fructose => D-Fructose 6-phosphate. ATP + D-Fructose <=> ADP + D-Fructose 6-phosphate (R00760, EC 2.7.1.1). Catalysed by hexokinase: HK3, HK1, HKDC1, HK2.
- D-Fructose 6-phosphate => D-Fructose 1,6-bisphosphate. ATP + D-Fructose 6-phosphate <=> ADP + D-Fructose 1,6-bisphosphate (R00756, EC 2.7.1.11). Catalysed by 6-phosphofructokinase 1: PFKP (121147959), PFKM (121155526), PFKL (121160694).
- D-Fructose 1,6-bisphosphate => D-Fructose 6-phosphate. D-Fructose 1,6-bisphosphate + H2O <=> D-Fructose 6-phosphate + Orthophosphate (R00762, EC 3.1.3.11). Catalysed by fructose-1,6-bisphosphatase I: FBP2 (121161994), FBP1 (121162058).
- D-Fructose 1,6-bisphosphate <=> D-Glyceraldehyde 3-phosphate. D-Fructose 1,6-bisphosphate <=> Glycerone phosphate + D-Glyceraldehyde 3-phosphate (R01068, EC 4.1.2.13). Catalysed by fructose-bisphosphate aldolase, class I: ALDOA (121151564), 121166714, 121169210, ALDOC (121170396), 121170501, ALDOB (121172471).
- D-Glyceraldehyde 3-phosphate <=> Glycerone phosphate (R01015, EC 5.3.1.1). Catalysed by triosephosphate isomerase (TIM): TPI1 (121155461).
- beta-D-Fructose 2,6-bisphosphate => D-Fructose 6-phosphate. beta-D-Fructose 2,6-bisphosphate + H2O <=> D-Fructose 6-phosphate + Orthophosphate (R00763, EC 3.1.3.46). Catalysed by 6-phosphofructo-2-kinase / fructose-2,6-biphosphatase 3: PFKFB3 (121148128); fructose-2,6-bisphosphatase: TIGAR (121155564); 6-phosphofructo-2-kinase / fructose-2,6-biphosphatase 1: PFKFB1 (121168169); 6-phosphofructo-2-kinase / fructose-2,6-biphosphatase 2: PFKFB2 (121160000); 6-phosphofructo-2-kinase / fructose-2,6-biphosphatase 4: PFKFB4 (121165674).
- D-Fructose => D-Fructose 1-phosphate. ATP + D-Fructose <=> ADP + D-Fructose 1-phosphate (R00866, EC 2.7.1.3). Catalysed by ketohexokinase: KHK (121164746).
- D-Fructose 1-phosphate <=> Glycerone phosphate + D-Glyceraldehyde (R02568, EC 4.1.2.13). Catalysed by fructose-bisphosphate aldolase, class I: ALDOA, 121166714, 121169210, ALDOC, 121170501, ALDOB.
- D-Glyceraldehyde => D-Glyceraldehyde 3-phosphate. ATP + D-Glyceraldehyde <=> ADP + D-Glyceraldehyde 3-phosphate (R01059, EC 2.7.1.28). Catalysed by triose/dihydroxyacetone kinase / FAD-AMP lyase (cyclizing): TKFC (121157662).
- beta-D-Fructose 2,6-bisphosphate => beta-D-Fructose 6-phosphate. beta-D-Fructose 2,6-bisphosphate + H2O <=> beta-D-Fructose 6-phosphate + Orthophosphate (R02731, EC 3.1.3.46). Catalysed by 6-phosphofructo-2-kinase / fructose-2,6-biphosphatase 3: PFKFB3; fructose-2,6-bisphosphatase: TIGAR.
- D-Sorbitol <=> D-Fructose. D-Sorbitol + NAD+ <=> D-Fructose + NADH + H+ (R00875, EC 1.1.1.14). Catalysed by L-iditol 2-dehydrogenase: SORD (121149189).
- D-Sorbitol <=> alpha-D-Glucose. D-Sorbitol + NADP+ <=> alpha-D-Glucose + NADPH + H+ (R01787, EC 1.1.1.21). Catalysed by aldehyde reductase: 121161192.
- L-Fucose 1-phosphate <=> GDP-L-fucose. GTP + L-Fucose 1-phosphate <=> Diphosphate + GDP-L-fucose (R01951, EC 2.7.7.30). Catalysed by fucose-1-phosphate guanylyltransferase: FPGT (121161045).
- L-Fucose => L-Fucono-1,5-lactone. L-Fucose + NAD+ <=> L-Fucono-1,5-lactone + NADH + H+ (R08926, EC 1.1.1.122). Catalysed by D-threo-aldose 1-dehydrogenase: HSD17B14 (121154851).
- L-Fuconate => 2-Dehydro-3-deoxy-L-fuconate. L-Fuconate <=> 2-Dehydro-3-deoxy-L-fuconate + H2O (R03688, EC 4.2.1.68). Catalysed by L-fuconate dehydratase: ENOSF1 (121152141).
- alpha-L-Fucopyranose <=> beta-L-Fucopyranose (R10764, EC 5.1.3.29). Catalysed by L-fucose mutarotase: FUOM (121164039).

Modules complete in this genome
- GDP-L-Fuc biosynthesis, GDP-Man => GDP-L-Fuc (M01016)
- GDP-Man biosynthesis, Man => GDP-Man (M01015)
- GDP-Man biosynthesis, Fru-6P => GDP-Man (M01000)
